# Integrated stress response (ISR) signaling pathway - Mycobacterium antarcticum
KEGG pathway myq04156
Organism: Mycobacterium antarcticum (Prokaryotes > Bacteria > Actinomycetota > Mycolicibacterium)
Projected from a reference pathway through KEGG orthologs, so not all of it need apply to this organism.
Only part of this genome's gene assignments is listed here.
Class: Cellular Processes > Cell growth and death

[Genes]
dnaK (TUM20985_52310): molecular chaperone DnaK [K04043]
groL2 (TUM20985_46010): chaperonin GroEL [K04077; EC 5.6.1.7]
groL1 (TUM20985_50950): chaperonin GroEL [K04077; EC 5.6.1.7]
htpG (TUM20985_44590): molecular chaperone HtpG [K04079]
